Organism: Aerococcus Group 1 ACS-120-V-Col10a, genome GCF_000193205.1 (Bacilli); 2 of 3 orthologous groups of one pathway present.

- ThrB, Homoserine kinase (COG0083; EC 2.7.1.39): HMPREF9243_RS06765 (WP_013669543.1, 299 aa)
- ThrC, Threonine synthase (COG0498; EC 4.2.3.1): HMPREF9243_RS07565 (WP_013669930.1, 491 aa)
Not found in this genome: SrkA (COG2334)

Pathway or system: Threonine biosynthesis.
